One subsystem of AGORA2 Helicobacter canis NCTC 12740, a genome-scale metabolic model of Helicobacter canis NCTC 12740, version 2.01: 11 reactions and 5 genes.
Reactions are grouped by the subsystem they have in other AGORA2 strains.

reaction | equation | compartment | EC | gene rule | PMID
1-deoxy-D-xylulose 5-phosphate synthase | Glyceraldehyde 3-phosphate + proton + Pyruvate -> Carbon dioxide + 1-deoxy-D-xylulose 5-phosphate | cytoplasm | 4.1.3.37 | HMPREF2087_RS01520 | -
1-deoxy-D-xylulose reductoisomerase, reversible | 1-deoxy-D-xylulose 5-phosphate + proton + Nicotinamide adenine dinucleotide phosphate - reduced <-> 2-C-methyl-D-erythritol 4-phosphate + Nicotinamide adenine dinucleotide phosphate | cytoplasm | 1.1.1.267 | HMPREF2087_RS09070 | -
2-C-methyl-D-erythritol 4-phosphate cytidylyltransferase | 2-C-methyl-D-erythritol 4-phosphate + CTP + proton -> 4-(cytidine 5-diphospho)-2-C-methyl-D-erythritol + Diphosphate | cytoplasm | 2.7.7.60 | - | -
4-(cytidine 5-diphospho)-2-C-methyl-D-erythritol kinase | 4-(cytidine 5-diphospho)-2-C-methyl-D-erythritol + ATP -> 2-phospho-4-(cytidine 5-diphospho)-2-C-methyl-D-erythritol + ADP + proton | cytoplasm | 2.7.1.148 | HMPREF2087_RS01580 | -
2-C-methyl-D-erythritol 2,4-cyclodiphosphate synthase | 2-phospho-4-(cytidine 5-diphospho)-2-C-methyl-D-erythritol -> 2-C-methyl-D-erythritol 2,4-cyclodiphosphate + CMP | cytoplasm | 4.6.1.12 | HMPREF2087_RS05135 | -
2C-methyl-D-erythritol 2,4 cyclodiphosphate dehydratase | 2-C-methyl-D-erythritol 2,4-cyclodiphosphate + Nicotinamide adenine dinucleotide - reduced -> 1-hydroxy-2-methyl-2-(E)-butenyl 4-diphosphate + Water + Nicotinamide adenine dinucleotide | cytoplasm | 1.17.7.1 | - | -
1-hydroxy-2-methyl-2-(E)-butenyl 4-diphosphate reductase (dmpp) | 1-hydroxy-2-methyl-2-(E)-butenyl 4-diphosphate + proton + Nicotinamide adenine dinucleotide - reduced -> Dimethylallyl diphosphate + Water + Nicotinamide adenine dinucleotide | cytoplasm | 1.17.1.2 | HMPREF2087_RS08665 | -
isopentenyl-diphosphateNAD(P)+ oxidoreductase | 1-hydroxy-2-methyl-2-(E)-butenyl 4-diphosphate + proton + Nicotinamide adenine dinucleotide phosphate - reduced -> Water + Isopentenyl diphosphate + Nicotinamide adenine dinucleotide phosphate | cytoplasm | 1.17.1.2 | HMPREF2087_RS08665 | -
all-trans-Heptaprenyltransferase | all-trans-Heptaprenyl diphosphate + Isopentenyl diphosphate -> all-trans-Octaprenyl diphosphate + Diphosphate | cytoplasm | 2.5.1.90 | - | -
di-trans,poly-cis-Decaprenyl-diphosphate:isopentenyl-diphosphate | 7 Isopentenyl diphosphate + trans,trans,cis-Geranylgeranyl diphosphate -> 7 Diphosphate + Undecaprenyl diphosphate | cytoplasm | 2.5.1.31 | - | -
prenyl transferase | Farnesyl diphosphate + 4 Isopentenyl diphosphate -> all-trans-Heptaprenyl diphosphate + 4 Diphosphate | cytoplasm | 2.5.1.30 | - | -

Genes: HMPREF2087_RS01580, HMPREF2087_RS08665, HMPREF2087_RS09070, HMPREF2087_RS01520, HMPREF2087_RS05135

Subsystem: Terpenoid backbone biosynthesis